MapMan bin: Amino acid metabolism > degradation > aromatic amino acid > tyrosine > maleylacetoacetate isomerase
Species: Zea mays
Database: MapMan bin assignment (PLAZA 5.0)
Identifier: 4.2.8.4.3
Parent bin: Amino acid metabolism > degradation > aromatic amino acid > tyrosine

Genes assigned to this bin (3):
- LOC100283891 (Glutathione S-transferase)
- LOC541833 (GST 18)
- LOC542543 (glutathione transferase17)
